KDO(2)-lipid A biosynthesis in Spiribacter curvatus

Class: Glycolipid biosynthesis. Proteins placed by automatic annotation (unreviewed entries).

Other members. Genes: acpP (SPICUR_04590, U5T6Q6)
